EMBL GEMs Erwinia iniecta B120: Transport, Inner Membrane (part 2 of 2)
Organism: Erwinia iniecta B120
275 reactions and 231 genes.
The model file names no subsystems; reactions are grouped by the subsystem or pathway that their identifiers have in BiGG, VMH, KEGG or MetaCyc, so a group may be only a fragment of its pathway.

- ATP [cytosol] + H2O [cytosol] + KDO(2)-lipid IV(A) [cytosol] → ADP [cytosol] + H+ [cytosol] + Phosphate [cytosol] + KDO(2)-lipid IV(A) [periplasm]. KDO(2)-lipid IV A transport via ABC system (periplasm), encoded by WP_052896530.1 or WP_052899285.1.
- L-alanine-D-glutamate [periplasm] + H+ [periplasm] → L-alanine-D-glutamate [cytosol] + H+ [cytosol]. L-alanyl-D-glutamate transport in via proton symport (periplasm), encoded by WP_052898631.1.
- L-alanine-L-glutamate [periplasm] + H+ [periplasm] → L-alanine-L-glutamate [cytosol] + H+ [cytosol]. L-alanyl-L-glutamate transport in via proton symport (periplasm), encoded by WP_052898631.1.
- ATP [cytosol] + H2O [cytosol] + L-Leucine [periplasm] → ADP [cytosol] + H+ [cytosol] + L-Leucine [cytosol] + Phosphate [cytosol]. L-leucine transport via ABC system (periplasm), encoded by (WP_052898211.1 and WP_052898212.1 and WP_052898213.1 and WP_052898214.1) or (WP_052898437.1 and WP_052898438.1 and WP_052898439.1 and WP_052898440.1) or (WP_052898436.1 and WP_052898437.1 and WP_052898438.1 and WP_052898439.1 and WP_052898440.1).
- H+ [periplasm] + L-Leucine [periplasm] ⇌ H+ [cytosol] + L-Leucine [cytosol]. L-leucine reversible transport via proton symport (periplasm), encoded by WP_052899240.1.
- H+ [periplasm] + Lipoate [periplasm] → H+ [cytosol] + Lipoate [cytosol]. Lipoate transport via proton symport (periplasm), no gene assigned.
- H+ [periplasm] + L-Lactate [periplasm] ⇌ H+ [cytosol] + L-Lactate [cytosol]. L-lactate reversible transport via proton symport (periplasm), encoded by WP_052902297.1.
- H+ [periplasm] + L-Lyxose [periplasm] → H+ [cytosol] + L-Lyxose [cytosol]. L-Lyxose transport via proton symport (periplasm), encoded by WP_052899905.1.
- 2 H+ [periplasm] + D-Malate [periplasm] → 2 H+ [cytosol] + D-Malate [cytosol]. D-Malate transport via proton symport (2 H) (periplasm), encoded by WP_052898096.1.
- 2 H+ [periplasm] + L-Malate [periplasm] → 2 H+ [cytosol] + L-Malate [cytosol]. Malate transport via proton symport (2 H) (periplasm), encoded by WP_052898096.1 or WP_082203866.1.
- 3 H+ [periplasm] + L-Malate [periplasm] → 3 H+ [cytosol] + L-Malate [cytosol]. Malate transport via proton symport (3 H) (periplasm), encoded by WP_052898809.1.
- ATP [cytosol] + H2O [cytosol] + Maltose [periplasm] → ADP [cytosol] + H+ [cytosol] + Maltose [cytosol] + Phosphate [cytosol]. Maltose transport via ABC system (periplasm) (EC 3.6.3.19), encoded by WP_052902009.1 and WP_052902010.1 and WP_052902012.1 and WP_052902014.1.
- ATP [cytosol] + H2O [cytosol] + Maltohexaose [periplasm] → ADP [cytosol] + H+ [cytosol] + Maltohexaose [cytosol] + Phosphate [cytosol]. Maltohexaose transport via ABC system (periplasm), encoded by WP_052902009.1 and WP_052902010.1 and WP_052902012.1 and WP_052902014.1.
- ATP [cytosol] + H2O [cytosol] + Maltopentaose [periplasm] → ADP [cytosol] + H+ [cytosol] + Maltopentaose [cytosol] + Phosphate [cytosol]. Maltopentaose transport via ABC system (periplasm), encoded by WP_052902009.1 and WP_052902010.1 and WP_052902012.1 and WP_052902014.1.
- Phosphoenolpyruvate [cytosol] + Maltose [periplasm] → Maltose 6'-phosphate [cytosol] + Pyruvate [cytosol]. Maltose transport via PEP:Pyr PTS (periplasm), encoded by (WP_052897066.1 and WP_052897070.1) or (WP_052897066.1 and WP_052897068.1 and WP_052897070.1 and WP_052899088.1).
- ATP [cytosol] + H2O [cytosol] + Maltotriose [periplasm] → ADP [cytosol] + H+ [cytosol] + Maltotriose [cytosol] + Phosphate [cytosol]. Maltotriose transport via ABC system (periplasm) (EC 3.6.3), encoded by WP_052902009.1 and WP_052902010.1 and WP_052902012.1 and WP_052902014.1.
- ATP [cytosol] + H2O [cytosol] + Maltotetraose [periplasm] → ADP [cytosol] + H+ [cytosol] + Maltotetraose [cytosol] + Phosphate [cytosol]. Maltotetraose transport via ABC system (periplasm) (EC 3.6.3), encoded by WP_052902009.1 and WP_052902010.1 and WP_052902012.1 and WP_052902014.1.
- Phosphoenolpyruvate [cytosol] + 2(alpha-D-Mannosyl)-D-glycerate [periplasm] → 2(alpha-D-Mannosyl-6-phosphate)-D-glycerate [cytosol] + Pyruvate [cytosol]. 2-O-alpha-mannosyl-D-glycerate transport via PEP:Pyr PTS (periplasm), encoded by WP_052897068.1 and WP_052897070.1 and WP_052898260.1.
- Methanol [periplasm] ⇌ Methanol [cytosol]. Methanol reversible transport via diffusion (periplasm), spontaneous (no gene).
- ATP [cytosol] + H2O [cytosol] + L-Methionine [periplasm] → ADP [cytosol] + H+ [cytosol] + L-Methionine [cytosol] + Phosphate [cytosol]. L-methionine transport via ABC system (periplasm), encoded by (WP_052901008.1 and WP_052901011.1) or (WP_052900999.1 and WP_052901008.1 and WP_052901011.1) or (WP_052898211.1 and WP_052898212.1 and WP_052898213.1 and WP_052898214.1).
- H+ [periplasm] + S-Methyl-L-methionine [periplasm] → H+ [cytosol] + S-Methyl-L-methionine [cytosol]. S-methylmethionine permease (periplasm), encoded by WP_052902515.1.
- Phosphoenolpyruvate [cytosol] + D-Mannitol [periplasm] → D-Mannitol 1-phosphate [cytosol] + Pyruvate [cytosol]. Mannitol transport via PEP:Pyr PTS (periplasm), encoded by (WP_052897070.1 and WP_052902171.1) or (WP_052897068.1 and WP_052897070.1 and WP_052902171.1).
- H+ [periplasm] + Mn2+ [periplasm] → H+ [cytosol] + Mn2+ [cytosol]. Manganese (Mn+2) transport in via proton symport (periplasm), encoded by WP_052897098.1.
- ATP [cytosol] + H2O [cytosol] + Methanesulfonate [periplasm] → ADP [cytosol] + H+ [cytosol] + Methanesulfonate [cytosol] + Phosphate [cytosol]. Methanesulfonate transport via ABC system (periplasm), encoded by WP_052896510.1 and WP_052896512.1 and WP_052896513.1.
- Nicotinate [periplasm] → Nicotinate [cytosol]. Nicotinic acid uptake (periplasm), no gene assigned.
- NMN [periplasm] → NMN [cytosol]. NMN permease (periplasm), encoded by WP_052896855.1.
- ATP [cytosol] + H2O [cytosol] + Nitrate [periplasm] → ADP [cytosol] + H+ [cytosol] + Nitrate [cytosol] + Phosphate [cytosol]. Nitrate transport via ABC system (periplasm) (EC 3.6.3.26), encoded by WP_082203885.1 and WP_082203912.1.
- 2 H+ [periplasm] + Oxaloacetate [periplasm] → 2 H+ [cytosol] + Oxaloacetate [cytosol]. Oxaloacetate transport via proton symport 2 H  periplasm, encoded by WP_052896647.1 or WP_052898096.1.
- 2 H+ [periplasm] + Orotate [periplasm] → 2 H+ [cytosol] + Orotate [cytosol]. Orotate transport via proton symport (2 H) (periplasm), encoded by WP_052898096.1.
- ATP [cytosol] + H2O [cytosol] + 1,2-didodecanoyl-sn-glycerol 3-phosphate [cytosol] → ADP [cytosol] + H+ [cytosol] + Phosphate [cytosol] + 1,2-didodecanoyl-sn-glycerol 3-phosphate [periplasm]. Phosphatidate transport via ABC system (n-C12:0, periplasm), encoded by WP_052896530.1 or WP_052899285.1.
- ATP [cytosol] + H2O [cytosol] + 1,2-ditetradecanoyl-sn-glycerol 3-phosphate [cytosol] → ADP [cytosol] + H+ [cytosol] + Phosphate [cytosol] + 1,2-ditetradecanoyl-sn-glycerol 3-phosphate [periplasm]. Phosphatidate transport via ABC system (n-C14:0, periplasm), encoded by WP_052896530.1 or WP_052899285.1.
- ATP [cytosol] + H2O [cytosol] + 1,2-ditetradec-7-enoyl-sn-glycerol 3-phosphate [cytosol] → ADP [cytosol] + H+ [cytosol] + Phosphate [cytosol] + 1,2-ditetradec-7-enoyl-sn-glycerol 3-phosphate [periplasm]. Phosphatidate transport via ABC system (n-C14:1, periplasm), encoded by WP_052896530.1 or WP_052899285.1.
- ATP [cytosol] + H2O [cytosol] + 1,2-dihexadecanoyl-sn-glycerol 3-phosphate [cytosol] → ADP [cytosol] + H+ [cytosol] + Phosphate [cytosol] + 1,2-dihexadecanoyl-sn-glycerol 3-phosphate [periplasm]. Phosphatidate transport via ABC system (n-C16:0, periplasm), encoded by WP_052896530.1 or WP_052899285.1.
- ATP [cytosol] + H2O [cytosol] + 1,2-dihexadec-9-enoyl-sn-glycerol 3-phosphate [cytosol] → ADP [cytosol] + H+ [cytosol] + Phosphate [cytosol] + 1,2-dihexadec-9-enoyl-sn-glycerol 3-phosphate [periplasm]. Phosphatidate transport via ABC system (n-C16:1, periplasm), encoded by WP_052896530.1 or WP_052899285.1.
- ATP [cytosol] + H2O [cytosol] + 1,2-dioctadecanoyl-sn-glycerol 3-phosphate [cytosol] → ADP [cytosol] + H+ [cytosol] + Phosphate [cytosol] + 1,2-dioctadecanoyl-sn-glycerol 3-phosphate [periplasm]. Phosphatidate transport via ABC system (n-C18:0, periplasm), encoded by WP_052896530.1 or WP_052899285.1.
- ATP [cytosol] + H2O [cytosol] + 1,2-dioctadec-11-enoyl-sn-glycerol 3-phosphate [cytosol] → ADP [cytosol] + H+ [cytosol] + Phosphate [cytosol] + 1,2-dioctadec-11-enoyl-sn-glycerol 3-phosphate [periplasm]. Phosphatidate transport via ABC system (n-C18:1, periplasm), encoded by WP_052896530.1 or WP_052899285.1.
- Sodium [periplasm] + Phenylacetic acid [periplasm] ⇌ Sodium [cytosol] + Phenylacetic acid [cytosol]. Phenylacetic acid transport via sodium symport MSF, no gene assigned.
- ATP [cytosol] + H2O [cytosol] + Phosphatidylethanolamine (didodecanoyl, n-C12:0) [cytosol] → ADP [cytosol] + H+ [cytosol] + Phosphate [cytosol] + Phosphatidylethanolamine (didodecanoyl, n-C12:0) [periplasm]. Phosphatidylethanolamine transport via ABC system (n-C12:0, periplasm), encoded by WP_052896530.1 or WP_052899285.1.
- ATP [cytosol] + H2O [cytosol] + Phosphatidylethanolamine (ditetradecanoyl, n-C14:0) [cytosol] → ADP [cytosol] + H+ [cytosol] + Phosphate [cytosol] + Phosphatidylethanolamine (ditetradecanoyl, n-C14:0) [periplasm]. Phosphatidylethanolamine transport via ABC system (n-C14:0, periplasm), encoded by WP_052896530.1 or WP_052899285.1.
- ATP [cytosol] + H2O [cytosol] + Phosphatidylethanolamine (ditetradec-7-enoyl, n-C14:1) [cytosol] → ADP [cytosol] + H+ [cytosol] + Phosphate [cytosol] + Phosphatidylethanolamine (ditetradec-7-enoyl, n-C14:1) [periplasm]. Phosphatidylethanolamine transport via ABC system (n-C14:1, periplasm), encoded by WP_052896530.1 or WP_052899285.1.
- ATP [cytosol] + H2O [cytosol] + Phosphatidylethanolamine (dihexadecanoyl, n-C16:0) [cytosol] → ADP [cytosol] + H+ [cytosol] + Phosphate [cytosol] + Phosphatidylethanolamine (dihexadecanoyl, n-C16:0) [periplasm]. Phosphatidylethanolamine transport via ABC system (n-C16:0, periplasm), encoded by WP_052896530.1 or WP_052899285.1.
- ATP [cytosol] + H2O [cytosol] + Phosphatidylethanolamine (dihexadec-9enoyl, n-C16:1) [cytosol] → ADP [cytosol] + H+ [cytosol] + Phosphate [cytosol] + Phosphatidylethanolamine (dihexadec-9enoyl, n-C16:1) [periplasm]. Phosphatidylethanolamine transport via ABC system (n-C16:1, periplasm), encoded by WP_052896530.1 or WP_052899285.1.
- ATP [cytosol] + H2O [cytosol] + Phosphatidylethanolamine (dioctadecanoyl, n-C18:0) [cytosol] → ADP [cytosol] + H+ [cytosol] + Phosphate [cytosol] + Phosphatidylethanolamine (dioctadecanoyl, n-C18:0) [periplasm]. Phosphatidylethanolamine transport via ABC system (n-C18:0, periplasm), encoded by WP_052896530.1 or WP_052899285.1.
- ATP [cytosol] + H2O [cytosol] + Phosphatidylethanolamine (dioctadec-11-enoyl, n-C18:1) [cytosol] → ADP [cytosol] + H+ [cytosol] + Phosphate [cytosol] + Phosphatidylethanolamine (dioctadec-11-enoyl, n-C18:1) [periplasm]. Phosphatidylethanolamine transport via ABC system (n-C18:1, periplasm), encoded by WP_052896530.1 or WP_052899285.1.
- ATP [cytosol] + H2O [cytosol] + Phosphatidylglycerol (didodecanoyl, n-C12:0) [cytosol] → ADP [cytosol] + H+ [cytosol] + Phosphate [cytosol] + Phosphatidylglycerol (didodecanoyl, n-C12:0) [periplasm]. Phosphatidylglycerol transport via ABC system (n-C12:0, periplasm), encoded by WP_052896530.1 or WP_052899285.1.
- ATP [cytosol] + H2O [cytosol] + Phosphatidylglycerol (ditetradecanoyl, n-C14:0) [cytosol] → ADP [cytosol] + H+ [cytosol] + Phosphate [cytosol] + Phosphatidylglycerol (ditetradecanoyl, n-C14:0) [periplasm]. Phosphatidylglycerol transport via ABC system (n-C14:0, periplasm), encoded by WP_052896530.1 or WP_052899285.1.
- ATP [cytosol] + H2O [cytosol] + Phosphatidylglycerol (ditetradec-7-enoyl, n-C14:1) [cytosol] → ADP [cytosol] + H+ [cytosol] + Phosphate [cytosol] + Phosphatidylglycerol (ditetradec-7-enoyl, n-C14:1) [periplasm]. Phosphatidylglycerol transport via ABC system (n-C14:1, periplasm), encoded by WP_052896530.1 or WP_052899285.1.
- ATP [cytosol] + H2O [cytosol] + Phosphatidylglycerol (dihexadecanoyl, n-C16:0) [cytosol] → ADP [cytosol] + H+ [cytosol] + Phosphate [cytosol] + Phosphatidylglycerol (dihexadecanoyl, n-C16:0) [periplasm]. Phosphatidylglycerol transport via ABC system (n-C16:0, periplasm), encoded by WP_052896530.1 or WP_052899285.1.
- ATP [cytosol] + H2O [cytosol] + Phosphatidylglycerol (dihexadec-9-enoyl, n-C16:1) [cytosol] → ADP [cytosol] + H+ [cytosol] + Phosphate [cytosol] + Phosphatidylglycerol (dihexadec-9-enoyl, n-C16:1) [periplasm]. Phosphatidylglycerol transport via ABC system (n-C16:1, periplasm), encoded by WP_052896530.1 or WP_052899285.1.
- ATP [cytosol] + H2O [cytosol] + Phosphatidylglycerol (dioctadecanoyl, n-C18:0) [cytosol] → ADP [cytosol] + H+ [cytosol] + Phosphate [cytosol] + Phosphatidylglycerol (dioctadecanoyl, n-C18:0) [periplasm]. Phosphatidylglycerol transport via ABC system (n-C18:0, periplasm), encoded by WP_052896530.1 or WP_052899285.1.
- ATP [cytosol] + H2O [cytosol] + Phosphatidylglycerol (dioctadec-11-enoyl, n-C18:1) [cytosol] → ADP [cytosol] + H+ [cytosol] + Phosphate [cytosol] + Phosphatidylglycerol (dioctadec-11-enoyl, n-C18:1) [periplasm]. Phosphatidylglycerol transport via ABC system (n-C18:1, periplasm), encoded by WP_052896530.1 or WP_052899285.1.
- ATP [cytosol] + H2O [cytosol] + Phosphatidylglycerophosphate (didodecanoyl, n-C12:0) [cytosol] → ADP [cytosol] + H+ [cytosol] + Phosphate [cytosol] + Phosphatidylglycerophosphate (didodecanoyl, n-C12:0) [periplasm]. Phosphatidylglycerophosphate transport via ABC system (n-C12:0, periplasm), encoded by WP_052896530.1 or WP_052899285.1.
- ATP [cytosol] + H2O [cytosol] + Phosphatidylglycerophosphate (ditetradecanoyl, n-C14:0) [cytosol] → ADP [cytosol] + H+ [cytosol] + Phosphate [cytosol] + Phosphatidylglycerophosphate (ditetradecanoyl, n-C14:0) [periplasm]. Phosphatidylglycerophosphate transport via ABC system (n-C14:0, periplasm), encoded by WP_052896530.1 or WP_052899285.1.
- ATP [cytosol] + H2O [cytosol] + Phosphatidylglycerophosphate (ditetradec-7-enoyl, n-C14:1) [cytosol] → ADP [cytosol] + H+ [cytosol] + Phosphate [cytosol] + Phosphatidylglycerophosphate (ditetradec-7-enoyl, n-C14:1) [periplasm]. Phosphatidylglycerophosphate transport via ABC system (n-C14:1, periplasm), encoded by WP_052896530.1 or WP_052899285.1.
- ATP [cytosol] + H2O [cytosol] + Phosphatidylglycerophosphate (dihexadecanoyl, n-C16:0) [cytosol] → ADP [cytosol] + H+ [cytosol] + Phosphate [cytosol] + Phosphatidylglycerophosphate (dihexadecanoyl, n-C16:0) [periplasm]. Phosphatidylglycerophosphate transport via ABC system (n-C16:0, periplasm), encoded by WP_052896530.1 or WP_052899285.1.
- ATP [cytosol] + H2O [cytosol] + Phosphatidylglycerophosphate (dihexadec-9-enoyl, n-C16:1) [cytosol] → ADP [cytosol] + H+ [cytosol] + Phosphate [cytosol] + Phosphatidylglycerophosphate (dihexadec-9-enoyl, n-C16:1) [periplasm]. Phosphatidylglycerophosphate transport via ABC system (n-C16:1, periplasm), encoded by WP_052896530.1 or WP_052899285.1.
- ATP [cytosol] + H2O [cytosol] + Phosphatidylglycerophosphate (dioctadecanoyl, n-C18:0) [cytosol] → ADP [cytosol] + H+ [cytosol] + Phosphate [cytosol] + Phosphatidylglycerophosphate (dioctadecanoyl, n-C18:0) [periplasm]. Phosphatidylglycerophosphate transport via ABC system (n-C18:0, periplasm), encoded by WP_052896530.1 or WP_052899285.1.
- ATP [cytosol] + H2O [cytosol] + Phosphatidylglycerophosphate (dioctadec-11-enoyl, n-C18:1) [cytosol] → ADP [cytosol] + H+ [cytosol] + Phosphate [cytosol] + Phosphatidylglycerophosphate (dioctadec-11-enoyl, n-C18:1) [periplasm]. Phosphatidylglycerophosphate transport via ABC system (n-C18:1, periplasm), encoded by WP_052896530.1 or WP_052899285.1.
- H+ [periplasm] + L-Phenylalanine [periplasm] ⇌ H+ [cytosol] + L-Phenylalanine [cytosol]. L-phenylalanine reversible transport via proton symport (periplasm), encoded by WP_052896739.1 or WP_052898613.1 or WP_052900321.1.
- Sodium [periplasm] + (R)-Pantothenate [periplasm] → Sodium [cytosol] + (R)-Pantothenate [cytosol]. Pantothenate sodium symporter (periplasm), encoded by WP_052898217.1.
- Propanal [cytosol] ⇌ Propanal [periplasm]. Propanal transport via channel (periplasm), no gene assigned.
- Sodium [periplasm] + Propionate (n-C3:0) [periplasm] → Sodium [cytosol] + Propionate (n-C3:0) [cytosol]. Na+/Propionate symporter (periplasm), encoded by WP_052900463.1.
- H+ [periplasm] + Phenylpropanoate [periplasm] ⇌ H+ [cytosol] + Phenylpropanoate [cytosol]. 3-phenylpropionate transport via proton symport, reversible (periplasm), encoded by WP_052901280.1.
- ATP [cytosol] + H2O [cytosol] + L-Proline [periplasm] → ADP [cytosol] + H+ [cytosol] + Phosphate [cytosol] + L-Proline [cytosol]. L-proline transport via ABC system (periplasm), encoded by (WP_052898589.1 and WP_052898590.1 and WP_052898592.1) or (WP_052898590.1 and WP_052898591.1 and WP_052898592.1) or (WP_052902500.1 and WP_052902502.1 and WP_052902504.1) or (WP_052898211.1 and WP_052898212.1 and WP_052898213.1 and WP_052898214.1).
- H+ [periplasm] + L-Proline [periplasm] ⇌ H+ [cytosol] + L-Proline [cytosol]. L-proline reversible transport via proton symport (periplasm), encoded by WP_052898403.1 or WP_052900676.1.
- ATP [cytosol] + H2O [cytosol] + L-Prolinylglycine [periplasm] → ADP [cytosol] + H+ [cytosol] + Phosphate [cytosol] + L-Prolinylglycine [cytosol]. L-Prolinylglycine (Pro-Gly) transport via ABC system (periplasm), encoded by WP_052898078.1 and WP_052898079.1 and WP_052898080.1 and WP_052898081.1 and WP_052898082.1.
- Sodium [periplasm] + L-Proline [periplasm] → Sodium [cytosol] + L-Proline [cytosol]. Na+/Proline-L symporter (periplasm), encoded by WP_052900463.1.
- ATP [cytosol] + H2O [cytosol] + Putrescine [periplasm] → ADP [cytosol] + H+ [cytosol] + Phosphate [cytosol] + Putrescine [cytosol]. Putrescine transport via ABC system (periplasm) (EC 3.6.3.31), encoded by WP_052899215.1 or (WP_052896587.1 and WP_052896589.1 and WP_052896591.1 and WP_052896593.1) or (WP_052897898.1 and WP_052897902.1 and WP_052897903.1 and WP_052897904.1).
- H+ [periplasm] + Putrescine [periplasm] → H+ [cytosol] + Putrescine [cytosol]. Putrescine transport in via proton symport, encoded by WP_052897521.1.
- Pyridoxine [periplasm] → Pyridoxine [cytosol]. Pyridoxine import, no gene assigned.
- Pyridoxal [periplasm] → Pyridoxal [cytosol]. Pyridoxal import, no gene assigned.
- ATP [cytosol] + H2O [cytosol] + D-Ribose [periplasm] → ADP [cytosol] + H+ [cytosol] + Phosphate [cytosol] + D-Ribose [cytosol]. D-ribose transport via ABC system (periplasm) (EC 3.6.3.17), encoded by WP_053115607.1 or (WP_052897328.1 and WP_052898058.1 and WP_052901192.1 and WP_052901952.1) or (WP_052898617.1 and WP_052898618.1 and WP_052898619.1 and WP_052898620.1) or (WP_052901192.1 and WP_052901196.1 and WP_052901198.1 and WP_052901221.1).
- H+ [periplasm] + L-Rhamnose [periplasm] → H+ [cytosol] + L-Rhamnose [cytosol]. L-rhamnose transport via proton symport (periplasm), encoded by WP_052899905.1.
- ATP [cytosol] + H2O [cytosol] + Salmochelin-S4 [cytosol] → ADP [cytosol] + H+ [cytosol] + Phosphate [cytosol] + Salmochelin-S4 [periplasm]. Salmochelin S4 transport via ABC system periplasm, encoded by WP_052899122.1.
- Phosphoenolpyruvate [cytosol] + Salicin [periplasm] → Pyruvate [cytosol] + Salicin 6-phosphate [cytosol]. Salicin transport via PEPPyr  periplasm, encoded by (WP_052899490.1 and WP_052899785.1 and WP_052899900.1) or (WP_052899785.1 and WP_052899900.1 and WP_052899901.1) or (WP_052899900.1 and WP_052899901.1 and WP_052900740.1).
- H+ [periplasm] + L-Serine [periplasm] ⇌ H+ [cytosol] + L-Serine [cytosol]. L-serine reversible transport via proton symport (periplasm), encoded by WP_052896606.1.
- Sodium [periplasm] + L-Serine [periplasm] → Sodium [cytosol] + L-Serine [cytosol]. L-serine via sodium symport (periplasm), encoded by WP_052902923.1.
- H+ [periplasm] + Shikimate [periplasm] → H+ [cytosol] + Shikimate [cytosol]. Shikimate transport in via proton symport (periplasm), encoded by WP_052901567.1.
- Phosphoenolpyruvate [cytosol] + Sucrose [periplasm] → Pyruvate [cytosol] + Sucrose 6-phosphate [cytosol]. Sucrose transport via PEP:Pyr  (periplasm), encoded by WP_052898143.1.
- ATP [cytosol] + H2O [cytosol] + Sulfoacetate [periplasm] → ADP [cytosol] + H+ [cytosol] + Phosphate [cytosol] + Sulfoacetate [cytosol]. Sulfoacetate transport via ABC system (periplasm), encoded by WP_052896510.1 and WP_052896512.1 and WP_052896513.1.
- D-tartrate [periplasm] ⇌ D-tartrate [cytosol]. D Tartrate facilitated transport periplasm, no gene assigned.
- ATP [cytosol] + H2O [cytosol] + Taurine [periplasm] → ADP [cytosol] + H+ [cytosol] + Phosphate [cytosol] + Taurine [cytosol]. Taurine transport via ABC system (periplasm) (EC 3.6.3.36), encoded by WP_052898509.1 and WP_052898510.1 and WP_052898511.1.
- ATP [cytosol] + H2O [cytosol] + Thiamin [periplasm] → ADP [cytosol] + H+ [cytosol] + Phosphate [cytosol] + Thiamin [cytosol]. Thiamine transport via ABC system (periplasm), encoded by WP_052900229.1 and WP_052900231.1 and WP_053115867.1.
- H+ [periplasm] + Thymidine [periplasm] ⇌ H+ [cytosol] + Thymidine [cytosol]. Thymidine transport in via proton symport (periplasm), encoded by WP_052897096.1.
- H+ [periplasm] + L-Tryptophan [periplasm] ⇌ H+ [cytosol] + L-Tryptophan [cytosol]. L-tryptophan reversible transport via proton symport (periplasm), encoded by WP_052898613.1 or WP_052899212.1 or WP_052899829.1 or WP_052900321.1.
- H+ [periplasm] + L-Tyrosine [periplasm] ⇌ H+ [cytosol] + L-Tyrosine [cytosol]. L-tyrosine reversible transport via proton symport (periplasm), encoded by WP_052896739.1 or WP_052898613.1 or WP_052900321.1.
- H+ [periplasm] + 4-Hydroxybenzoate [periplasm] ⇌ 4-Hydroxybenzoate [cytosol] + H+ [cytosol]. UHBZ1t LPAREN pp RPAREN, encoded by WP_052899886.1.
- H+ [periplasm] + Uracil [periplasm] → H+ [cytosol] + Uracil [cytosol]. Uracil transport in via proton symport (periplasm), encoded by WP_052896976.1 or WP_052898888.1.
- Urea [periplasm] ⇌ Urea [cytosol]. Urea transport via facilitate diffusion (periplasm), encoded by WP_052901714.1.
- H+ [periplasm] + Uridine [periplasm] ⇌ H+ [cytosol] + Uridine [cytosol]. Uridine transport in via proton symport (periplasm), encoded by WP_052897096.1.
- ATP [cytosol] + H2O [cytosol] + L-Valine [periplasm] → ADP [cytosol] + H+ [cytosol] + Phosphate [cytosol] + L-Valine [cytosol]. L-valine transport via ABC system (periplasm), encoded by (WP_052898211.1 and WP_052898212.1 and WP_052898213.1 and WP_052898214.1) or (WP_052898436.1 and WP_052898437.1 and WP_052898438.1 and WP_052898439.1 and WP_052898440.1).
- H+ [periplasm] + L-Valine [periplasm] ⇌ H+ [cytosol] + L-Valine [cytosol]. L-valine reversible transport via proton symport (periplasm), encoded by WP_052899240.1.
- H+ [periplasm] + Xanthine [periplasm] → H+ [cytosol] + Xanthine [cytosol]. Xanthine transport in via proton symport (periplasm), encoded by WP_052902229.1.
- ATP [cytosol] + H2O [cytosol] + D-Xylose [periplasm] → ADP [cytosol] + H+ [cytosol] + Phosphate [cytosol] + D-Xylose [cytosol]. D-xylose transport via ABC system (periplasm), encoded by WP_052898044.1 and WP_052898045.1 and WP_052898194.1.
- H+ [periplasm] + D-Xylose [periplasm] → H+ [cytosol] + D-Xylose [cytosol]. D-xylose transport in via proton symport (periplasm), encoded by WP_052898637.1.
- H+ [periplasm] + L-Xylulose [periplasm] → H+ [cytosol] + L-Xylulose [cytosol]. L-xylulose transport in via proton symport (periplasm), encoded by WP_052899182.1 and WP_052899183.1 and WP_052899184.1.
- ATP [cytosol] + H2O [cytosol] + L-Arabinose [periplasm] → ADP [cytosol] + L-Arabinose [cytosol] + H+ [cytosol] + Phosphate [cytosol]. L-arabinose transport via ABC system (periplasm) (EC 3.6.3.17), encoded by WP_052898608.1 and WP_052898609.1 and WP_052898610.1.
- L-Arabinose [periplasm] + H+ [periplasm] ⇌ L-Arabinose [cytosol] + H+ [cytosol]. L-arabinose transport via proton symport (periplasm), encoded by WP_053115645.1.
- L-Arabinose [cytosol] + H+ [periplasm] → H+ [cytosol] + L-Arabinose [periplasm]. L-arabinose transport via proton antiport (periplasm), encoded by WP_052899917.1.
- ATP [cytosol] + H2O [cytosol] + L-Arginine [periplasm] → ADP [cytosol] + L-Arginine [cytosol] + H+ [cytosol] + Phosphate [cytosol]. L-arginine transport via ABC system (periplasm) (EC 3.6.3.21), encoded by (WP_052899718.1 and WP_052900005.1) or (WP_052897258.1 and WP_052897260.1 and WP_052897263.1) or (WP_052896574.1 and WP_052896576.1 and WP_052896579.1 and WP_052896582.1) or (WP_052897255.1 and WP_052897258.1 and WP_052897260.1 and WP_052897263.1) or (WP_052898211.1 and WP_052898212.1 and WP_052898213.1 and WP_052898214.1) or (WP_052896574.1 and WP_052896576.1 and WP_052896579.1 and WP_052896582.1 and WP_052896584.1).
- Ornithine [cytosol] + L-Arginine [periplasm] ⇌ L-Arginine [cytosol] + Ornithine [periplasm]. Arginine/ornithine antiporter (periplasm), encoded by WP_052899005.1.
- L-Arginine [cytosol] + H+ [periplasm] → H+ [cytosol] + L-Arginine [periplasm]. L-arginine transport out via proton antiport (cytoplasm to periplasm), encoded by WP_052899442.1.
- ATP [cytosol] + H2O [cytosol] + Ornithine [periplasm] → ADP [cytosol] + H+ [cytosol] + Ornithine [cytosol] + Phosphate [cytosol]. Ornithine transport via ABC system (periplasm) (EC 3.6.3.21), encoded by (WP_052897258.1 and WP_052897260.1 and WP_052897263.1) or (WP_052897255.1 and WP_052897258.1 and WP_052897260.1 and WP_052897263.1).
- 1,5-Diaminopentane [cytosol] + H+ [periplasm] + L-Lysine [periplasm] → H+ [cytosol] + L-Lysine [cytosol] + 1,5-Diaminopentane [periplasm]. Lysine/Cadaverine antiporter (periplasm), no gene assigned.
- L-Lysine [cytosol] + H+ [periplasm] → H+ [cytosol] + L-Lysine [periplasm]. L-lysine transport out via proton antiport (cytoplasm to periplasm), encoded by WP_052899442.1 or WP_052899667.1.
- ATP [cytosol] + H2O [cytosol] + L-Lysine [periplasm] → ADP [cytosol] + H+ [cytosol] + L-Lysine [cytosol] + Phosphate [cytosol]. L-lysine transport via ABC system (periplasm) (EC 3.6.3.21), encoded by (WP_052899718.1 and WP_052900005.1) or (WP_052897258.1 and WP_052897260.1 and WP_052897263.1) or (WP_052897255.1 and WP_052897258.1 and WP_052897260.1 and WP_052897263.1).
- H+ [periplasm] + L-Lysine [periplasm] → H+ [cytosol] + L-Lysine [cytosol]. L-lysine transport in via proton symport (periplasm), encoded by WP_052897734.1.
- ATP [cytosol] + L-Cysteine [cytosol] + H2O [cytosol] → ADP [cytosol] + H+ [cytosol] + Phosphate [cytosol] + L-Cysteine [periplasm]. L-cysteine export via ABC system (cytoplasm to periplasm) (EC 3.6.3.21), encoded by WP_052896548.1 and WP_052896550.1.
- ATP [cytosol] + H2O [cytosol] + L-Cysteine [periplasm] → ADP [cytosol] + L-Cysteine [cytosol] + H+ [cytosol] + Phosphate [cytosol]. L-cysteine uptake via ABC system (periplasm) (EC 3.6.3.21), encoded by WP_052900453.1 and WP_052900455.1 and WP_052900457.1.
- L-Cysteine [cytosol] → L-Cysteine [periplasm]. L-cysteine export via facilitated transport, encoded by WP_052898508.1 or WP_052901048.1.
- ATP [cytosol] + H2O [cytosol] + D Arabinose [periplasm] → ADP [cytosol] + H+ [cytosol] + Phosphate [cytosol] + D Arabinose [cytosol]. D-arabinose transport via ABC system (periplasm), encoded by (WP_052898472.1 and WP_052898608.1 and WP_052898610.1) or (WP_052898608.1 and WP_052898609.1 and WP_052898610.1).
- H+ [periplasm] + D Arabinose [cytosol] → H+ [cytosol] + D Arabinose [periplasm]. D-arabinose transport via proton antiport (periplasm), encoded by WP_052899917.1 or WP_052900253.1.
- H+ [periplasm] + D Arabinose [periplasm] → H+ [cytosol] + D Arabinose [cytosol]. D-arabinose transport via proton symport (periplasm), encoded by WP_052898330.1.
- Formate [periplasm] + H+ [periplasm] → Formate [cytosol] + H+ [cytosol]. Formate transport via proton symport (uptake only, periplasm), encoded by WP_052896536.1.
- Formate [cytosol] → Formate [periplasm]. Formate transport via diffusion (cytoplasm to periplasm), encoded by WP_052896536.1.
- Formate [cytosol] + Oxalate [periplasm] ⇌ Oxalate [cytosol] + Formate [periplasm]. Oxalate:Formate antiporter (periplasm), encoded by WP_052897132.1.
- ATP [cytosol] + Reduced glutathione [cytosol] + H2O [cytosol] → ADP [cytosol] + H+ [cytosol] + Phosphate [cytosol] + Reduced glutathione [periplasm]. Glutathione export via ABC system (cytoplasm to periplasm), encoded by WP_052899286.1 or (WP_052896548.1 and WP_052896550.1).
- ATP [cytosol] + H2O [cytosol] + Reduced glutathione [periplasm] → ADP [cytosol] + Reduced glutathione [cytosol] + H+ [cytosol] + Phosphate [cytosol]. Reduced glutathione via ABC system (periplasm), encoded by WP_052896618.1 and WP_052896620.1 and WP_052896622.1 and WP_052896624.1.
- H+ [cytosol] + Indole [cytosol] → H+ [periplasm] + Indole [periplasm]. Indole transport via proton symport, irreversible (periplasm), encoded by WP_052899305.1 or (WP_052899303.1 and WP_052899931.1) or (WP_052899303.1 and WP_082203887.1) or (WP_052899163.1 and WP_052899303.1 and WP_052899931.1) or (WP_052899163.1 and WP_052899930.1 and WP_052899931.1).
- H+ [periplasm] + Indole [periplasm] ⇌ H+ [cytosol] + Indole [cytosol]. Indole transport via proton symport, reversible (periplasm), encoded by WP_052899829.1.
- Lactose [cytosol] + H+ [periplasm] → H+ [cytosol] + Lactose [periplasm]. Lactose transport via proton aniport (periplasm), encoded by WP_052897752.1 or WP_052899917.1 or WP_052900237.1.
- H+ [periplasm] + Lactose [periplasm] ⇌ H+ [cytosol] + Lactose [cytosol]. Lactose transport via proton symport (periplasm), encoded by WP_052898953.1 or WP_052899222.1.
- H+ [periplasm] + Melibiose [periplasm] → H+ [cytosol] + Melibiose [cytosol]. Melibiose transport in via symport (periplasm), encoded by WP_052897881.1 or WP_052899756.1 or WP_052899760.1.
- Melibiose [cytosol] + H+ [periplasm] → H+ [cytosol] + Melibiose [periplasm]. Melibiose transport in via antiport (periplasm), encoded by WP_052899917.1.
- ATP [cytosol] + H2O [cytosol] + Spermidine [periplasm] → ADP [cytosol] + H+ [cytosol] + Phosphate [cytosol] + Spermidine [cytosol]. Spermidine transport via ABC system (periplasm) (EC 3.6.3.31), encoded by WP_052897898.1 and WP_052897902.1 and WP_052897903.1 and WP_052897904.1.
- Spermidine [cytosol] + H+ [periplasm] → H+ [cytosol] + Spermidine [periplasm]. Spermidine transport out via proton antiport (periplasm), encoded by WP_052901878.1 and WP_072133203.1.
- ATP [cytosol] + H2O [cytosol] + L-Threonine [periplasm] → ADP [cytosol] + H+ [cytosol] + Phosphate [cytosol] + L-Threonine [cytosol]. L-threonine transport via ABC system (periplasm), encoded by WP_052898436.1 and WP_052898437.1 and WP_052898438.1 and WP_052898439.1 and WP_052898440.1.
- L-Threonine [cytosol] + H+ [periplasm] → H+ [cytosol] + L-Threonine [periplasm]. L-threonine efflux transport via proton antiport (periplasm), encoded by WP_052896647.1 or WP_052900574.1.
- Sodium [periplasm] + L-Threonine [periplasm] → Sodium [cytosol] + L-Threonine [cytosol]. L-threonine  via sodium symport (periplasm), encoded by WP_052902923.1.